Pathway: alpha-Linolenic acid metabolism - Bacillus pumilus SAFR-032
KEGG pathway bpu00592
Organism: Bacillus pumilus SAFR-032 (Prokaryotes > Bacteria > Bacilli > Bacillus)
The steps and any description are KEGG's general ones. This genome's genes are matched to them by orthology.
Class: Metabolism > Lipid metabolism

## Reactions
3-Oxo-OPC8-CoA => OPC6-CoA. OPC6-CoA + Acetyl-CoA <=> CoA + 3-Oxo-OPC8-CoA (R07891, EC 2.3.1.16). Catalysed by acetyl-CoA acyltransferase: BPUM_2941.
3-Oxo-OPC6-CoA => OPC4-CoA. OPC4-CoA + Acetyl-CoA <=> CoA + 3-Oxo-OPC6-CoA (R07895, EC 2.3.1.16). Catalysed by acetyl-CoA acyltransferase: BPUM_2941.
3-Oxo-OPC4-CoA => (+)-7-Isojasmonic acid CoA. (+)-7-Isojasmonic acid CoA + Acetyl-CoA <=> CoA + 3-Oxo-OPC4-CoA (R07899, EC 2.3.1.16). Catalysed by acetyl-CoA acyltransferase: BPUM_2941.
